# RNA biosynthesis > transcriptional regulation > transcription factor (PLATZ)

Organism: Chenopodium quinoa
Source: MapMan bin assignment (PLAZA 5.0)

Genes assigned to this bin (10):
AUR62007300, AUR62011240, AUR62012367, AUR62031495, AUR62038081, AUR62038169, AUR62041463, AUR62042708, LOC110717348, LOC110732748

Identifier: 15.5.41
Parent bin: RNA biosynthesis > transcriptional regulation
